MapMan bin: Protein homeostasis > autophagy > phagophore expansion > ATG12-ATG5-ATG16 conjugation system > regulatory factor (ATG5)
Species: Elaeis guineensis
Database: MapMan bin assignment (PLAZA 5.0)
Identifier: 19.3.3.3.2
Parent bin: Protein homeostasis > autophagy > phagophore expansion > ATG12-ATG5-ATG16 conjugation system

Genes assigned to this bin (1):
- p5.00_sc00014_p0227
